Disease: peroxisome biogenesis disorder 12A
Species: Mus musculus
Database: Rat Genome Database disease ontology annotations
Description: A Zellweger syndrome that has material basis in homozygous mutation in the PEX19 gene on chromosome 1q23.
Identifier: DOID:0080486
Synonyms: PBD12A; peroxisome biogenesis disorder 12A (Zellweger)
Parent terms: is a peroxisomal biogenesis disorder; is a Zellweger syndrome
Evidence codes: ISO sequence orthology

Genes annotated directly (1):
- Pex19 (peroxisomal biogenesis factor 19): ISO from OMIM; ISO from ClinVar PMID:10051604
